# Novobiocin biosynthesis - Nonomuraea fuscirosea
KEGG pathway nfs00401
Organism: Nonomuraea fuscirosea (Prokaryotes > Bacteria > Actinomycetota > Nonomuraea)
Genes are placed on KEGG's reference pathway by orthology. The organism may not use every step.
Class: Metabolism > Biosynthesis of other secondary metabolites

Reactions
  L-Tyrosine <=> 3-(4-Hydroxyphenyl)pyruvate. L-Tyrosine + 2-Oxoglutarate <=> 3-(4-Hydroxyphenyl)pyruvate + L-Glutamate (R00734, EC 2.6.1.1, 2.6.1.9). Catalysed by aspartate aminotransferase: OIE67_15330, OIE67_42385, OIE67_47130; histidinol-phosphate aminotransferase: OIE67_28010, hisC (OIE67_48975).
  Prephenate => 3-(4-Hydroxyphenyl)pyruvate. Prephenate + NAD+ <=> 3-(4-Hydroxyphenyl)pyruvate + CO2 + NADH + H+ (R01728, EC 1.3.1.12). Catalysed by prephenate dehydrogenase: OIE67_27515.
